ECM-receptor interaction - Girardinichthys multiradiatus (darkedged splitfin)
KEGG pathway gmu04512
Organism: Girardinichthys multiradiatus (darkedged splitfin) (Eukaryotes > Animals > Fishes > other Teleostei)
Derived from the reference map by orthology, which does not show that the pathway is active here.
Class: Environmental Information Processing > Signaling molecules and interaction

The extracellular matrix (ECM) consists of a complex mixture of structural and functional macromolecules and serves an important role in tissue and organ morphogenesis and in the maintenance of cell and tissue structure and function. Specific interactions between cells and the ECM are mediated by transmembrane molecules, mainly integrins and perhaps also proteoglycans, CD36, or other cell-surface-associated components. These interactions lead to a direct or indirect control of cellular activities such as adhesion, migration, differentiation, proliferation, and apoptosis. In addition, integrins function as mechanoreceptors and provide a force-transmitting physical link between the ECM and the cytoskeleton. Integrins are a family of glycosylated, heterodimeric transmembrane adhesion receptors that consist of noncovalently bound alpha- and beta-subunits.

Interactions and regulation (reference wiring, genes placed by orthology)
col1a1b group (col1a1b, col1a2, col2a1b, col2a1a, col4a2, col4a1, col4a6, col4a5, col4a4, col4a3, col6a4a, col6a1, col9a1a, col9a3, col9a2, 124862227 [COL1A], 124864205 [COL1A], 124866382 [COL6A], 124869944 [COL6A], 124871003 [COL6A], 124871346 [COL6A], 124858578 [COL9A], 124879156 [COL9A]) activates the complex of itgb1a + itga1.
lamc1 group (lamc1, lamb1a, lamb1b, lama1, lama2, lama5, lama4, lamb2l, lamb2, lamb4, lamc2, lamc3, 124869873 [LAMA3_5], 124857262 [LAMB3]) activates the complex of itgb1a + itga1.
col1a1b group activates the complex of itga2.2 + itgb1a.
lamc1 group activates the complex of itga2.2 + itgb1a.
fn1b/fn1a activates the complex of itga8 + itgb1a.
vtnb/vtna activates the complex of itga8 + itgb1a.
tnn group (tnn, tnr, tnca, 124864097 [TN], 124877713 [TN], 124879976 [TN], 124880306 [TN], 124880307 [TN], 124880460 [TN]) activates the complex of itga8 + itgb1a.
The complex of npnta/124881304 [NPNT] + frem1b group (frem1b, frem2a, frem1a, frem2b) + fras1 activates the complex of itga8 + itgb1a.
vtnb/vtna activates the complex of itgav + 124862399 [ITGB3]/124875034 [ITGB3].
fn1b/fn1a activates the complex of itgav + 124862399 [ITGB3]/124875034 [ITGB3].
vwf activates the complex of itgav + 124862399 [ITGB3]/124875034 [ITGB3].
col1a1b group activates cd44b.
cd44b is linked to Hyaluronic acid via Hyaluronic acid.
fn1b/fn1a activates cd44b.
lamc1 group activates cd44b.
col1a1b group activates sdc4/124881778 [SDC4].
fn1b/fn1a activates sdc4/124881778 [SDC4].
chad activates the complex of itga2.2 + itgb1a.
lamc1 group activates the complex of itga3b/124862474 [ITGA3]/124863994 [ITGA3] + itgb1a.
reln activates the complex of itga3b/124862474 [ITGA3]/124863994 [ITGA3] + itgb1a.
thbs1b group (thbs1b, thbs2a, thbs3a, thbs4b, thbs4a, 124855701 [THBS1], 124874104 [THBS2S], 124875235 [THBS2S]) activates the complex of itga3b/124862474 [ITGA3]/124863994 [ITGA3] + itgb1a.
col1a1b group activates the complex of itga3b/124862474 [ITGA3]/124863994 [ITGA3] + itgb1a.
tnn group activates the complex of itga9 + itgb1a.
col1a1b group activates the complex of itga9 + itgb1a.
lamc1 group activates the complex of itga9 + itgb1a.
tnn group activates the complex of itgav + 124862399 [ITGB3]/124875034 [ITGB3].
thbs1b group activates the complex of itgav + 124862399 [ITGB3]/124875034 [ITGB3].
vtnb/vtna activates the complex of 124863593 [ITGA2B]/124865050 [ITGA2B] + 124862399 [ITGB3]/124875034 [ITGB3].
fn1b/fn1a activates the complex of 124863593 [ITGA2B]/124865050 [ITGA2B] + 124862399 [ITGB3]/124875034 [ITGB3].
vwf activates the complex of 124863593 [ITGA2B]/124865050 [ITGA2B] + 124862399 [ITGB3]/124875034 [ITGB3].
thbs1b group activates the complex of 124863593 [ITGA2B]/124865050 [ITGA2B] + 124862399 [ITGB3]/124875034 [ITGB3].
thbs1b group activates sdc4/124881778 [SDC4].
tnn group activates sdc4/124881778 [SDC4].
lamc1 group activates sv2a group (sv2a, sv2ba, sv2ca, sv2, 124855159 [SV2], 124873099 [SV2], 124878844 [SV2]).
fn1b/fn1a activates the complex of itga3b/124862474 [ITGA3]/124863994 [ITGA3] + itgb1a.
fn1b/fn1a activates the complex of itga4 + itgb1a.
col1a1b group activates the complex of itga10 + itgb1a.
col1a1b group activates the complex of itga11a/124879046 [ITGA11] + itgb1a.
fn1b/fn1a activates the complex of itgav + itgb1a.
vtnb/vtna activates the complex of itgav + itgb5.
fn1b/fn1a activates the complex of itgb6 + itgav.
thbs1b group activates cd36.
vwf activates the complex of gp9 + gp1bb + 124880562 [GP1BA]/124880563 [GP1BA] + 124874163 [GP5].
fn1b/fn1a activates the complex of itga5/124857580 [ITGA5] + itgb1a.
lamc1 group activates the complex of itga6a group (itga6a, 124860784 [ITGA6], 124869391 [ITGA6], 124870596 [ITGA6]) + itgb1a.
vtnb/vtna activates the complex of itgav + itgb1a.
tnn group activates the complex of itgb6 + itgav.
col1a1b group activates the complex of itgb8 + itgav.
fn1b/fn1a activates the complex of itgb8 + itgav.
lamc1 group activates the complex of itgb8 + itgav.
lamc1 group activates dag1/124869225 [DAG1].
agrn activates dag1/124869225 [DAG1].
hspg2 activates dag1/124869225 [DAG1].
lamc1 group activates the complex of itga7 + itgb1a.
fn1b/fn1a activates itga4.
vtnb/vtna activates the complex of itgb8 + itgav.
lamc1 group activates the complex of itgb4 + itga6a group.
hmmr is linked to Hyaluronic acid via Hyaluronic acid.

Genes
124855159: MFS transporter, VNT family, synaptic vesicle glycoprotein 2 [K06258]
lamb4 (124855322): laminin subunit beta-4 isoform X1 [K06245]
124855701: thrombospondin-1-like [K16857]
lamb1a (124856453): laminin subunit beta-1a [K05636]
dag1 (124856535): dystroglycan [K06265]
col2a1b (124856630): collagen, type II, alpha 1b isoform X1 [K19719]
sdc4 (124856814): syndecan-4 [K16338]
itga7 (124857144): integrin alpha-7 isoform X1 [K06583]
124857262: laminin, beta 3 [K06244]
124857580: integrin alpha-5-like [K06484]
lama1 (124857968): laminin subunit alpha-1 [K05637]
itgb1a (124857996): integrin beta-1a isoform X1 [K05719]
124858578: collagen type IX alpha [K08131]
thbs2a (124859250): thrombospondin-2 [K04659]
itga9 (124859482): integrin alpha-9 [K06585]
hmmr (124859816): hyaluronan mediated motility receptor isoform X1 [K06267]
cd44b (124860436): CD44 antigen [K06256]
124860784: integrin alpha-6-like isoform X1 [K06485]
124862227: collagen type I alpha [K06236]
124862399: integrin beta-3-like [K06493]
itga10 (124862414): integrin alpha-10 [K06586]
124862474: integrin alpha-3-like isoform X1 [K06482]
124863593: integrin alpha-IIb-like [K06476]
124863994: integrin alpha-3-like isoform X1 [K06482]
124864097: tenascin [K06252]
124864205: collagen type I alpha [K06236]
124865050: integrin alpha-IIb-like [K06476]
itga8 (124865341): integrin alpha-8 [K06584]
sv2a (124865737): synaptic vesicle glycoprotein 2A [K06258]
col6a4a (124865899): collagen alpha-6(VI) chain isoform X1 [K06238]
thbs3a (124865906): thrombospondin-3a [K04659]
124866382: collagen alpha-6(VI) chain-like [K06238]
itga11a (124866469): integrin alpha-11a isoform X1 [K06587]
sv2ba (124866534): synaptic vesicle glycoprotein 2Ba [K06258]
fn1b (124866598): fibronectin 1b isoform X1 [K05717]
itga5 (124866656): integrin alpha-5 [K06484]
lama5 (124867105): laminin subunit alpha-5 isoform X1 [K06240]
itgb6 (124867393): integrin beta-6 isoform X1 [K06589]
npnta (124867857): nephronectin a isoform X1 [K06824]
col9a1a (124868470): collagen, type IX, alpha 1a [K08131]
col9a3 (124868683): collagen alpha-3(IX) chain [K08131]
lamb2l (124868992): laminin subunit beta-1 isoform X1 [K06243]
124869225: dystroglycan 1 [K06265]
tnn (124869264): tenascin-N [K06252]
lamc1 (124869293): laminin subunit gamma-1 [K05635]
124869391: LOW QUALITY PROTEIN: integrin alpha-6-like [K06485]
col6a1 (124869775): collagen alpha-1(VI) chain [K06238]
124869873: laminin, alpha 3/5 [K06240]
124869944: collagen alpha-2(VI) chain-like isoform X1 [K06238]
lamc2 (124869968): laminin subunit gamma-2 [K06246]
tnr (124870398): tenascin-R [K06252]
124870596: integrin alpha-6-like isoform X1 [K06485]
lamb2 (124870699): laminin subunit beta-2 [K06243]
itgav (124870788): integrin alpha-V [K06487]
124871003: collagen alpha-2(VI) chain-like isoform X1 [K06238]
itga4 (124871156): integrin alpha-4 [K06483]
fn1a (124871206): fibronectin 1a [K05717]
itgb5 (124871223): integrin beta-5 isoform X1 [K06588]
itga6a (124871343): integrin alpha-6 isoform X1 [K06485]
124871346: collagen alpha-3(VI) chain-like isoform X1 [K06238]
col4a2 (124871385): collagen alpha-2(IV) chain [K06237]
col4a1 (124871386): collagen alpha-1(IV) chain [K06237]
col2a1a (124872161): collagen, type II, alpha 1a isoform X1 [K19719]
tnca (124872595): tenascin isoform X1 [K06252]
itga1 (124872694): integrin alpha-1 isoform X1 [K06480]
lamc3 (124872698): laminin subunit gamma-3 [K06247]
agrn (124873067): agrin isoform X1 [K06254]
124873099: MFS transporter, VNT family, synaptic vesicle glycoprotein 2 [K06258]
thbs4b (124873120): thrombospondin-4-B [K04659]
124874104: cartilage oligomeric matrix protein [K04659]
124874163: platelet glycoprotein V [K06260]
gp9 (124874476): glycoprotein IX (platelet) isoform X1 [K06263]
frem1b (124874574): FRAS1-related extracellular matrix protein 1b isoform X1 [K23380]
col1a1b (124874764): collagen, type I, alpha 1b isoform X1 [K06236]
124875034: integrin beta-3-like [K06493]
itgb4 (124875045): integrin beta-4 isoform X1 [K06525]
124875235: thrombospondin-2-like [K04659]
chad (124875341): chondroadherin [K06248]
itga3b (124875513): integrin alpha-3b [K06482]
vtnb (124876072): vitronectin b [K06251]
hspg2 (124876718): basement membrane-specific heparan sulfate proteoglycan core protein isoform X1 [K06255]
frem2a (124876945): FRAS1-related extracellular matrix protein 2a [K23380]
itga2.2 (124877142): integrin alpha-2 [K06481]
thbs4a (124877323): thrombospondin-4a [K04659]
fras1 (124877648): extracellular matrix protein FRAS1 [K23379]
124877713: tenascin [K06252]
vwf (124877858): von Willebrand factor [K03900]
gp1bb (124878129): platelet glycoprotein Ib beta chain [K06262]
sv2ca (124878621): synaptic vesicle glycoprotein 2Ca [K06258]
124878844: MFS transporter, VNT family, synaptic vesicle glycoprotein 2 [K06258]
col9a2 (124879036): collagen alpha-2(IX) chain [K08131]
124879046: integrin alpha 11 [K06587]
124879156: collagen type IX alpha [K08131]
itgb8 (124879346): integrin beta-8 [K06591]
col1a2 (124879892): collagen alpha-2(I) chain isoform X1 [K06236]
124879976: tenascin [K06252]
124880306: tenascin [K06252]
124880307: tenascin [K06252]
col4a6 (124880402): collagen alpha-6(IV) chain isoform X1 [K06237]
col4a5 (124880403): collagen alpha-5(IV) chain isoform X1 [K06237]
124880460: tenascin [K06252]
124880562: platelet glycoprotein Ib alpha chain [K06261]
124880563: platelet glycoprotein Ib alpha chain [K06261]
frem1a (124880804): FRAS1-related extracellular matrix protein 1a isoform X1 [K23380]
124881304: nephronectin [K06824]
124881778: syndecan 4 [K16338]
lama4 (124882256): laminin subunit alpha-4 [K06241]
lama2 (124882274): laminin subunit alpha-2 isoform X1 [K05637]
thbs1b (124882460): thrombospondin-1 isoform X1 [K16857]
cd36 (124882960): platelet glycoprotein 4 [K06259]
lamb1b (124883086): laminin subunit beta-1b [K05636]
frem2b (124883941): FRAS1-related extracellular matrix protein 2b [K23380]
reln (124884274): reelin isoform X1 [K06249; EC 3.4.21.-]
vtna (124884569): vitronectin a [K06251]
col4a4 (124884727): collagen alpha-4(IV) chain [K06237]
col4a3 (124884751): collagen alpha-5(IV) chain [K06237]
sv2 (124885049): synaptic vesicle glycoprotein 2B isoform X1 [K06258]

Compounds on the reference map, across all species
Hyaluronic acid

Related pathways
Focal adhesion
